Hydrogen sulfide biosynthesis in Luteimonas granuli

Class: Sulfur metabolism. Proteins placed by automatic annotation (unreviewed entries).

Sub-pathway: sulfite from sulfate
Step 1 of 3: sulfate adenylyltransferase (EC 2.7.7.4). Genes: cysD (FPZ22_04240, A0A518N2R3)
  sulfate + ATP + H(+) = adenosine 5'-phosphosulfate + diphosphate [RHEA:18133]
Step 1 of 3: sulfate adenylyltransferase (EC 2.7.7.4); adenylyl-sulfate kinase (EC 2.7.1.25). Genes: cysC (FPZ22_04235, A0A518N2M6)
  sulfate + ATP + H(+) = adenosine 5'-phosphosulfate + diphosphate [RHEA:18133]
  adenosine 5'-phosphosulfate + ATP = 3'-phosphoadenylyl sulfate + ADP + H(+) [RHEA:24152]
